AMP biosynthesis via de novo pathway in Bombilactobacillus mellis

Class: Purine metabolism. Proteins placed by automatic annotation (unreviewed entries).

Sub-pathway: AMP from IMP
Step 1 of 2: adenylosuccinate synthase (EC 6.3.4.4). Genes: purA (JG29_00180, A0A0F4L089)
  IMP + L-aspartate + GTP = N(6)-(1,2-dicarboxyethyl)-AMP + GDP + phosphate + 2 H(+) [RHEA:15753]
Step 2 of 2: adenylosuccinate lyase (EC 4.3.2.2). Genes: JG29_12730 (A0A0F4KUG7)
  N(6)-(1,2-dicarboxyethyl)-AMP = fumarate + AMP [RHEA:16853]
  (2S)-2-[5-amino-1-(5-phospho-beta-D-ribosyl)imidazole-4-carboxamido]succinate = 5-amino-1-(5-phospho-beta-D-ribosyl)imidazole-4-carboxamide + fumarate [RHEA:23920]
